A KEGG organism pathway
Organism: Candidatus Niyogiibacteriota bacterium NC_groundwater_707_Ag_S-0.2um_45_26 (Prokaryotes > Bacteria > Bacteria incertae sedis > Bacteria candidate phyla)
Genes are placed on KEGG's reference pathway by orthology. The organism may not use every step.
Only part of this genome's gene assignments is listed here.

Reactions
- NADP+ => NADPH. beta-D-Glucose 6-phosphate + NADP+ <=> D-Glucono-1,5-lactone 6-phosphate + NADPH + H+ (R02736, EC 1.1.1.363, 1.1.1.49). Catalysed by glucose-6-phosphate 1-dehydrogenase: zwf (HYY55_00470).
- Putrescine => Spermidine. S-Adenosylmethioninamine + Putrescine <=> 5'-Methylthioadenosine + Spermidine (R01920, EC 2.5.1.16). Catalysed by spermidine synthase: speE (HYY55_00880).
- Cadaverine => Aminopropylcadaverine. S-Adenosylmethioninamine + Cadaverine <=> 5'-Methylthioadenosine + Aminopropylcadaverine (R08359, EC 2.5.1.16). Catalysed by spermidine synthase: speE.

Name of this pathway: Glutathione metabolism - Candidatus Niyogiibacteriota bacterium NC_groundwater_707_Ag_S-0.2um_45_26
KEGG pathway nbn00480
Class: Metabolism > Metabolism of other amino acids
